Organism: Paenalicyclobacillus macrosporangiidus. Proteins placed by automatic annotation (unreviewed entries).

Sub-pathway: 2-dehydro-3-deoxy-D-gluconate from pectin
Step 4 of 5: 5-dehydro-4-deoxy-D-glucuronate isomerase (EC 5.3.1.17). Genes: kduI (SAMN05421543_101347, A0A1I7FMX8)
  5-dehydro-4-deoxy-D-glucuronate = 3-deoxy-D-glycero-2,5-hexodiulosonate [RHEA:23896]

Pathway: pectin degradation (glycan metabolism) in Paenalicyclobacillus macrosporangiidus.
